Mismatch repair - Staphylococcus schweitzeri
KEGG pathway ssh03430
Organism: Staphylococcus schweitzeri (Prokaryotes > Bacteria > Bacilli > Staphylococcus)
Genes are placed on KEGG's reference pathway by orthology. The organism may not use every step.
Class: Genetic Information Processing > Replication and repair

Genes
  mutS_1 (NCTC13712_01240): DNA mismatch repair protein mutS [K03555]
  mutS2 (NCTC13712_01091): MutS2 protein [K07456]
  mutL (NCTC13712_01241): DNA mismatch repair protein mutL [K03572]
  pcrA (NCTC13712_01925): ATP-dependent DNA helicase pcrA [K03657; EC 5.6.2.4]
  xseA (NCTC13712_01522): Exodeoxyribonuclease 7 large subunit [K03601; EC 3.1.11.6]
  xseB (NCTC13712_01521): Exodeoxyribonuclease 7 small subunit [K03602; EC 3.1.11.6]
  recJ (NCTC13712_01632): Single-stranded-DNA-specific exonuclease recJ [K07462; EC 3.1.-.-]
  ssb_1 (NCTC13712_00313): Helix-destabilizing protein [K03111]
  ssb_2 (NCTC13712_00771): Helix-destabilizing protein [K03111]
  ssb_3 (NCTC13712_02038): Helix-destabilizing protein [K03111]
  dnaE (NCTC13712_01692): DNA polymerase III subunit alpha [K02337; EC 2.7.7.7]
  polC_1 (NCTC13712_01209): DNA polymerase III polC-type [K03763; EC 2.7.7.7]
  dnaN (NCTC13712_00002): DNA polymerase III subunit beta [K02338; EC 2.7.7.7]
  dnaX_1 (NCTC13712_00407): DNA polymerase III subunit tau [K02343; EC 2.7.7.7]
  NCTC13712_01583: DNA polymerase III subunit delta [K02340; EC 2.7.7.7]
  dnaX_2 (NCTC13712_00416): DNA polymerase III subunit tau [K02341; EC 2.7.7.7]
  polC_2 (NCTC13712_01914): DNA polymerase III polC-type [K02342; EC 2.7.7.7]
  ligA (NCTC13712_01924): DNA ligase [K01972; EC 6.5.1.2]
